tRNA modification in Ferrovibrio terrae K5

Genome GCF_007197755.1 (Alphaproteobacteria); 37 of 67 orthologous groups present.

- DusA, tRNA-dihydrouridine synthase (COG0042; EC 1.3.1.91): FNB15_RS14995 (WP_144069487.1, 328 aa)
  (1) 5,6-dihydrouridine(20) in tRNA + NADP(+) = uridine(20) in tRNA + NADPH + H(+). (2) 5,6-dihydrouridine(20) in tRNA + NAD(+) = uridine(20) in tRNA + NADH + H(+)
- MiaA, tRNA A37 N6-isopentenylltransferase MiaA (COG0324; EC 2.5.1.75): FNB15_RS01035 (WP_144066928.1, 321 aa)
  adenosine(37) in tRNA + dimethylallyl diphosphate = N(6)-dimethylallyladenosine(37) in tRNA + diphosphate
- MiaB, tRNA A37 methylthiotransferase MiaB (COG0621; EC 2.8.4.3): FNB15_RS02955 (WP_144067278.1, 444 aa), FNB15_RS08065 (WP_144068208.1, 459 aa), FNB15_RS10955 (WP_144068735.1, 419 aa)
  N(6)-dimethylallyladenosine(37) in tRNA + (sulfur carrier)-SH + AH2 + 2 S-adenosyl-L-methionine = 2-methylsulfanyl-N(6)-dimethylallyladenosine(37) in tRNA + (sulfur carrier)-H + 5'-deoxyadenosine + L-methionine + A + S-adenosyl-L-homocysteine + 2 H(+)
- TsaB, tRNA A37 threonylcarbamoyladenosine modification protein TsaB (COG1214): FNB15_RS08045 (WP_144068204.1, 383 aa)
- TsaC, tRNA A37 threonylcarbamoyladenosine synthetase subunit TsaC/SUA5/YrdC (COG0009; EC 2.7.7.87): FNB15_RS11610 (WP_144068853.1, 309 aa)
  L-threonine + hydrogencarbonate + ATP = L-threonylcarbamoyladenylate + diphosphate + H2O
- TsaD, tRNA A37 threonylcarbamoyltransferase TsaD (COG0533; EC 2.3.1.234): FNB15_RS05915 (WP_144067820.1, 356 aa)
  L-threonylcarbamoyladenylate + adenosine(37) in tRNA = N(6)-L-threonylcarbamoyladenosine(37) in tRNA + AMP + H(+)
- TsaE, tRNA A37 threonylcarbamoyladenosine biosynthesis protein TsaE (COG0802): FNB15_RS02425 (WP_144258595.1, 167 aa)
- Bud32, tRNA A37 threonylcarbamoyltransferase component Bud32 (COG3642): FNB15_RS09235 (WP_144068418.1, 272 aa)
- TrmB, tRNA G46 N7-methylase TrmB (COG0220; EC 2.1.1.33): FNB15_RS08100 (WP_221932768.1, 191 aa)
  guanosine(46) in tRNA + S-adenosyl-L-methionine = N(7)-methylguanosine(46) in tRNA + S-adenosyl-L-homocysteine
- TrmD, tRNA G37 N-methylase TrmD (COG0336; EC 2.1.1.228): FNB15_RS03920 (WP_246068845.1, 228 aa)
  guanosine(37) in tRNA + S-adenosyl-L-methionine = N(1)-methylguanosine(37) in tRNA + S-adenosyl-L-homocysteine + H(+)
- MnmA, tRNA U34 2-thiouridine synthase MnmA/TrmU, contains the PP-loop ATPase domain (COG0482; EC 2.8.1.13): FNB15_RS19500 (WP_221932859.1, 378 aa)
  S-sulfanyl-L-cysteinyl-[protein] + uridine(34) in tRNA + AH2 + ATP = 2-thiouridine(34) in tRNA + L-cysteinyl-[protein] + A + AMP + diphosphate + H(+)
- MnmE, tRNA U34 5-carboxymethylaminomethyl modifying GTPase MnmE/TrmE (COG0486): FNB15_RS06480 (WP_144067923.1, 447 aa)
- MnmG, tRNA U34 5-carboxymethylaminomethyl modifying enzyme MnmG/GidA (COG0445): FNB15_RS06520 (WP_144067930.1, 630 aa)
- PcnB, tRNA nucleotidyltransferase/poly(A) polymerase (COG0617; EC 2.7.7.72): FNB15_RS12820 (WP_144069079.1, 419 aa)
  a tRNA precursor + 2 CTP + ATP = a tRNA with a 3' CCA end + 3 diphosphate
- QueA, S-adenosylmethionine:tRNA-ribosyltransferase-isomerase (queuine synthetase) (COG0809; EC 2.4.99.17): FNB15_RS15065 (WP_144069501.1, 349 aa)
  7-aminomethyl-7-carbaguanosine(34) in tRNA + S-adenosyl-L-methionine = epoxyqueuosine(34) in tRNA + adenine + L-methionine + 2 H(+)
- QueC, 7-cyano-7-deazaguanine synthase (queuosine biosynthesis) (COG0603; EC 6.3.4.20): FNB15_RS02825 (WP_144067254.1, 238 aa)
  7-carboxy-7-carbaguanine + NH4(+) + 2 ATP = 7-cyano-7-carbaguanine + 2 AMP + 2 diphosphate + 2 H(+)
- QueFC, NADPH-dependent 7-cyano-7-deazaguanine reductase QueF, C-terminal domain (COG0780; EC 1.7.1.13): FNB15_RS17280 (WP_144257910.1, 166 aa)
  7-aminomethyl-7-carbaguanine + 2 NADP(+) = 7-cyano-7-carbaguanine + 2 NADPH + 3 H(+)
- QueG, Epoxyqueuosine reductase QueG (queuosine biosynthesis) (COG1600; EC 1.17.99.6): FNB15_RS05770 (WP_246068801.1, 352 aa)
  epoxyqueuosine(34) in tRNA + AH2 = queuosine(34) in tRNA + A + H2O
- SpoU, tRNA G18 (ribose-2'-O)-methylase SpoU (COG0566; EC 2.1.1.34): FNB15_RS09220 (WP_144068415.1, 174 aa), FNB15_RS15435 (WP_144069568.1, 422 aa)
  guanosine(18) in tRNA + S-adenosyl-L-methionine = 2'-O-methylguanosine(18) in tRNA + S-adenosyl-L-homocysteine + H(+)
- TadA, tRNA(Arg) A34 adenosine deaminase TadA (COG0590; EC 3.5.4.33): FNB15_RS00295 (WP_144258565.1, 143 aa), FNB15_RS09515 (WP_144068469.1, 157 aa)
  adenosine(34) in tRNA + H2O + H(+) = inosine(34) in tRNA + NH4(+)
- RluF, tRNA(Tyr)-35 pseudouridylate synthase RluF (COG1187): FNB15_RS00305 (WP_144066800.1, 253 aa)
- Tgt, Queuine/archaeosine tRNA-ribosyltransferase (COG0343; EC 2.4.2.29): FNB15_RS15070 (WP_144069502.1, 374 aa)
  7-aminomethyl-7-carbaguanine + guanosine(34) in tRNA = 7-aminomethyl-7-carbaguanosine(34) in tRNA + guanine
- TilS, tRNA(Ile)-lysidine synthase TilS/MesJ or tRNA-C32 2-thiocytidine synthase TtcA (COG0037; EC 6.3.4.19;EC 2.8.1.-): FNB15_RS01940 (WP_144067096.1, 431 aa)
  cytidine(34) in tRNA(Ile2) + L-lysine + ATP = lysidine(34) in tRNA(Ile2) + AMP + diphosphate + H(+)
- Trm4, tRNA-C34 or C48 C5-methylase Trm4/Trm9 (COG0144; EC:2.1.1.229;EC 2.1.1.-): FNB15_RS04965 (WP_144067650.1, 441 aa), FNB15_RS11195 (WP_246068663.1, 464 aa), FNB15_RS19735 (WP_185973632.1, 426 aa)
  5-(carboxymethyl)uridine(34) in tRNA + S-adenosyl-L-methionine = 5-(2-methoxy-2-oxoethyl)uridine(34) in tRNA + S-adenosyl-L-homocysteine
- Trm7, tRNA-C32/G34 (ribose-2'-O)-methylase Trm7 (COG0293; EC 2.1.1.205): FNB15_RS19750 (WP_144258370.1, 228 aa)
  cytidine(32)/guanosine(34) in tRNA + 2 S-adenosyl-L-methionine = 2'-O-methylcytidine(32)/2'-O-methylguanosine(34) in tRNA + 2 S-adenosyl-L-homocysteine + 2 H(+)
- TrmA, tRNA/tmRNA/rRNA uracil-C5-methylase, TrmA/RlmC/RlmD family (COG2265; EC 2.1.1.35;EC 2.1.1.189;EC 2.1.1.190): FNB15_RS10670 (WP_144068686.1, 427 aa), FNB15_RS10695 (WP_144068690.1, 77 aa)
  uridine(54) in tRNA + S-adenosyl-L-methionine = 5-methyluridine(54) in tRNA + S-adenosyl-L-homocysteine + H(+); uridine(747) in 23S rRNA + S-adenosyl-L-methionine = 5-methyluridine(747) in 23S rRNA + S-adenosyl-L-homocysteine + H(+); uridine(1939) in 23S rRNA + S-adenosyl-L-methionine = 5-methyluridine(1939) in 23S rRNA + S-adenosyl-L-homocysteine + H(+)
- TrmFO, Folate-dependent tRNA-U54 methylase TrmFO/GidA (COG1206; EC 2.1.1.74): FNB15_RS16670 (WP_144069787.1, 457 aa)
  (1) uridine(54) in tRNA + (6R)-5,10-methylene-5,6,7,8-tetrahydrofolate + NADH + H(+) = 5-methyluridine(54) in tRNA + (6S)-5,6,7,8-tetrahydrofolate + NAD(+). (2) uridine(54) in tRNA + (6R)-5,10-methylene-5,6,7,8-tetrahydrofolate + NADPH + H(+) = 5-methyluridine(54) in tRNA + (6S)-5,6,7,8-tetrahydrofolate + NADP(+)
- TrmJ, tRNA-C32,U32 (ribose-2'-O)-methylase TrmJ or a related methyltransferase (COG0565; EC 2.1.1.200): FNB15_RS13445 (WP_144069193.1, 271 aa)
  (1) cytidine(32) in tRNA + S-adenosyl-L-methionine = 2'-O-methylcytidine(32) in tRNA + S-adenosyl-L-homocysteine + H(+). (2) uridine(32) in tRNA + S-adenosyl-L-methionine = 2'-O-methyluridine(32) in tRNA + S-adenosyl-L-homocysteine + H(+)
- Dcm, tRNA-C38 C5-methylase DNMT2/TRDMT1 (COG0270; EC 2.1.1.204): FNB15_RS04855 (WP_144067628.1, 548 aa)
  cytidine(38) in tRNA + S-adenosyl-L-methionine = 5-methylcytidine(38) in tRNA + S-adenosyl-L-homocysteine + H(+)
- CmoB, tRNA-U34 carboxymethyltransferase CmoB (COG0500; EC 2.5.1.-): FNB15_RS16225 (WP_185973583.1, 518 aa)
- CmoM, tRNA-U34 5-carboxymethoxyuridine methylase CmoM (COG2227; EC:2.1.1.-): FNB15_RS01525 (WP_144067017.1, 259 aa), FNB15_RS02080 (WP_144067121.1, 197 aa), FNB15_RS02890 (WP_144067266.1, 407 aa), FNB15_RS03060 (WP_144067299.1, 211 aa), FNB15_RS03220 (WP_185973696.1, 320 aa), FNB15_RS04495 (WP_185973711.1, 248 aa), FNB15_RS08695 (WP_185973784.1, 312 aa), FNB15_RS11295 (WP_144068795.1, 267 aa), FNB15_RS11380 (WP_144068812.1, 247 aa)
- TapT, tRNA-U47 aminocarboxypropyltransferase TapT (COG1187; EC:2.5.1.25): FNB15_RS00305 (WP_144066800.1, 253 aa)
  a uridine in tRNA + S-adenosyl-L-methionine = a 3-[(3S)-3-amino-3-carboxypropyl]uridine in tRNA + S-methyl-5'-thioadenosine + H(+)
- TrmL, tRNA(Leu) C34 or U34 (ribose-2'-O)-methylase TrmL, contains SPOUT domain (COG0219; EC 2.1.1.207): FNB15_RS12830 (WP_144069081.1, 163 aa)
  (1) cytidine(34) in tRNA + S-adenosyl-L-methionine = 2'-O-methylcytidine(34) in tRNA + S-adenosyl-L-homocysteine + H(+). (2) 5-carboxymethylaminomethyluridine(34) in tRNA(Leu) + S-adenosyl-L-methionine = 5-carboxymethylaminomethyl-2'-O-methyluridine(34) in tRNA(Leu) + S-adenosyl-L-homocysteine + H(+)
- TrmN6, tRNA1(Val) A37 N6-methylase TrmN6 (COG4123; EC 2.1.1.223): FNB15_RS01100 (WP_144066940.1, 250 aa)
  adenosine(37) in tRNA1(Val) + S-adenosyl-L-methionine = N(6)-methyladenosine(37) in tRNA1(Val) + S-adenosyl-L-homocysteine + H(+)
- TrmR, tRNA 5-hydroxyU34 O-methylase TrmR/YrrM (COG4122; EC 2.1.1.-): FNB15_RS20300 (WP_144258464.1, 282 aa)
- TruA, tRNA-U38,U39,U40 pseudouridine synthase TruA (COG0101; EC 5.4.99.12): FNB15_RS08350 (WP_144068260.1, 247 aa)
  uridine(38/39/40) in tRNA = pseudouridine(38/39/40) in tRNA
- TruB, tRNA-U55 pseudouridine synthase TruB (COG0130; EC 5.4.99.25): FNB15_RS08135 (WP_144068220.1, 301 aa)
  uridine(55) in tRNA = pseudouridine(55) in tRNA
Not found in this genome: MiaE (COG4445), TcdA (COG1179), Pcc1 (COG2892), Trm11 (COG1041), MnmC (COG4121), QueD (COG0720), QueE (COG0602), CCA1 (COG1746), Cgi121 (COG1617), Gcd14 (COG2519), Pus10 (COG1258), SEN2 (COG1676), SelU (COG2603), Tan1 (COG1818), Thg1 (COG4021), TiaS (COG1571), TmcA (COG1444), TmcAL (COG1323), Trl1 (COG5324), Trm5 (COG2520), TrmK (COG2384), TrmO (COG1720), TrmY (COG1901), Trm1 (COG1867), Trm10 (COG2419), Trm14 (COG0116), TruD (COG0585), Tyw1 (COG0731), Tyw3 (COG1590),  (COG2117)
